# CELL_CYCLE_-_YEAST

Organism: Gossypium arboreum
Source: PlantGSEA

ko04111 Cell cycle - yeast

Genes (10):
Cotton_A_17886 Cotton_A_09726 Cotton_A_13916 Cotton_A_23882 Cotton_A_14713 Cotton_A_24176 Cotton_A_14325 Cotton_A_30615 Cotton_A_24009 Cotton_A_03584
